A KEGG organism pathway
Organism: Methylocaldum szegediense (Prokaryotes > Bacteria > other Gammaproteobacteria > Methylocaldum)
The steps and any description are KEGG's general ones. This genome's genes are matched to them by orthology.

Reaction sequence 1:
Step 1: 5-Phospho-alpha-D-ribose 1-diphosphate + L-Glutamine => 5-Phosphoribosylamine. 5-Phosphoribosylamine + Diphosphate + L-Glutamate <=> L-Glutamine + 5-Phospho-alpha-D-ribose 1-diphosphate + H2O (R01072, EC 2.4.2.14). Catalysed by amidophosphoribosyltransferase: purF (MSZNOR_0587).
Step 2: 5-Phosphoribosylamine => 5'-Phosphoribosylglycinamide. ATP + 5-Phosphoribosylamine + Glycine <=> ADP + Orthophosphate + 5'-Phosphoribosylglycinamide (R04144, EC 6.3.4.13). Catalysed by phosphoribosylamine---glycine ligase: purD (MSZNOR_2521).
Step 3: 5'-Phosphoribosylglycinamide => 5'-Phosphoribosyl-N-formylglycinamide. Formate + ATP + 5'-Phosphoribosylglycinamide <=> ADP + Orthophosphate + 5'-Phosphoribosyl-N-formylglycinamide (R06974, EC 6.3.1.21). Catalysed by phosphoribosylglycinamide formyltransferase 2: purT (MSZNOR_3750).
Step 4: 5'-Phosphoribosyl-N-formylglycinamide => 2-(Formamido)-N1-(5'-phosphoribosyl)acetamidine. ATP + 5'-Phosphoribosyl-N-formylglycinamide + L-Glutamine + H2O <=> ADP + Orthophosphate + 2-(Formamido)-N1-(5'-phosphoribosyl)acetamidine + L-Glutamate (R04463, EC 6.3.5.3). Catalysed by phosphoribosylformylglycinamidine synthase: purL (MSZNOR_4564).
Step 5: 2-(Formamido)-N1-(5'-phosphoribosyl)acetamidine => Aminoimidazole ribotide. ATP + 2-(Formamido)-N1-(5'-phosphoribosyl)acetamidine <=> ADP + Orthophosphate + Aminoimidazole ribotide (R04208, EC 6.3.3.1). Catalysed by phosphoribosylformylglycinamidine cyclo-ligase: purM (MSZNOR_3861).
Step 6: Aminoimidazole ribotide => 5-Carboxyamino-1-(5-phospho-D-ribosyl)imidazole. ATP + Aminoimidazole ribotide + HCO3- <=> ADP + Orthophosphate + 5-Carboxyamino-1-(5-phospho-D-ribosyl)imidazole (R07404, EC 6.3.4.18). Catalysed by 5-(carboxyamino)imidazole ribonucleotide synthase: purK (MSZNOR_1246).
Step 7: 5-Carboxyamino-1-(5-phospho-D-ribosyl)imidazole <=> 1-(5-Phospho-D-ribosyl)-5-amino-4-imidazolecarboxylate (R07405, EC 5.4.99.18). Catalysed by 5-(carboxyamino)imidazole ribonucleotide mutase: purE (MSZNOR_1247).
Step 8: 1-(5-Phospho-D-ribosyl)-5-amino-4-imidazolecarboxylate <=> 1-(5'-Phosphoribosyl)-5-amino-4-(N-succinocarboxamide)-imidazole. ATP + 1-(5-Phospho-D-ribosyl)-5-amino-4-imidazolecarboxylate + L-Aspartate <=> ADP + Orthophosphate + 1-(5'-Phosphoribosyl)-5-amino-4-(N-succinocarboxamide)-imidazole (R04591, EC 6.3.2.6). Catalysed by phosphoribosylaminoimidazole-succinocarboxamide synthase: purC (MSZNOR_3105).
Step 9: 1-(5'-Phosphoribosyl)-5-amino-4-(N-succinocarboxamide)-imidazole <=> 1-(5'-Phosphoribosyl)-5-amino-4-imidazolecarboxamide. 1-(5'-Phosphoribosyl)-5-amino-4-(N-succinocarboxamide)-imidazole <=> Fumarate + 1-(5'-Phosphoribosyl)-5-amino-4-imidazolecarboxamide (R04559, EC 4.3.2.2). Catalysed by adenylosuccinate lyase: purB (MSZNOR_3850).
Step 10: 1-(5'-Phosphoribosyl)-5-amino-4-imidazolecarboxamide => 1-(5'-Phosphoribosyl)-5-formamido-4-imidazolecarboxamide. 10-Formyltetrahydrofolate + 1-(5'-Phosphoribosyl)-5-amino-4-imidazolecarboxamide <=> Tetrahydrofolate + 1-(5'-Phosphoribosyl)-5-formamido-4-imidazolecarboxamide (R04560, EC 2.1.2.3). Catalysed by phosphoribosylaminoimidazolecarboxamide formyltransferase / IMP cyclohydrolase: purH (MSZNOR_2544).
Step 11: 1-(5'-Phosphoribosyl)-5-formamido-4-imidazolecarboxamide <=> IMP. IMP + H2O <=> 1-(5'-Phosphoribosyl)-5-formamido-4-imidazolecarboxamide (R01127, EC 3.5.4.10). Catalysed by phosphoribosylaminoimidazolecarboxamide formyltransferase / IMP cyclohydrolase: purH.

Reaction sequence 2:
Step 1: IMP => Xanthosine 5'-phosphate. IMP + NAD+ + H2O <=> Xanthosine 5'-phosphate + NADH + H+ (R01130, EC 1.1.1.205). Catalysed by IMP dehydrogenase: guaB (MSZNOR_2645).
Step 2: Xanthosine 5'-phosphate => GMP. ATP + Xanthosine 5'-phosphate + Ammonia <=> AMP + Diphosphate + GMP (R01230, EC 6.3.5.2). Catalysed by GMP synthase (glutamine-hydrolysing): guaA (MSZNOR_2646). Alternatively: ATP + Xanthosine 5'-phosphate + L-Glutamine + H2O <=> AMP + Diphosphate + GMP + L-Glutamate (R01231, EC 6.3.5.2). Catalysed by GMP synthase (glutamine-hydrolysing): guaA.
Step 3: GMP <=> GDP. ATP + GMP <=> ADP + GDP (R00332, EC 2.7.4.8). Catalysed by guanylate kinase: gmk (MSZNOR_4342).
Step 4: GDP <=> GTP. ATP + GDP <=> ADP + GTP (R00330, EC 2.7.4.6). Catalysed by nucleoside-diphosphate kinase: ndk (MSZNOR_2416).

Reaction sequence 3:
Step 1: IMP => N6-(1,2-Dicarboxyethyl)-AMP. GTP + IMP + L-Aspartate <=> GDP + Orthophosphate + N6-(1,2-Dicarboxyethyl)-AMP (R01135, EC 6.3.4.4). Catalysed by adenylosuccinate synthase: purA (MSZNOR_0226).
Step 2: N6-(1,2-Dicarboxyethyl)-AMP => AMP. N6-(1,2-Dicarboxyethyl)-AMP <=> Fumarate + AMP (R01083, EC 4.3.2.2). Catalysed by adenylosuccinate lyase: purB.
Step 3: AMP <=> ADP. ATP + AMP <=> 2 ADP (R00127, EC 2.7.4.3). Catalysed by adenylate kinase: adk (MSZNOR_1151).
Step 4: ADP <=> ATP. ATP + NDP <=> ADP + Nucleoside triphosphate (R00331, EC 2.7.4.6). Catalysed by nucleoside-diphosphate kinase: ndk.

Reaction sequence 4:
Step 1: ADP => dADP. dADP + Thioredoxin disulfide + H2O <=> Thioredoxin + ADP (R02017, EC 1.17.4.1). Catalysed by ribonucleoside-diphosphate reductase alpha chain: nrdA (MSZNOR_1854); ribonucleoside-diphosphate reductase beta chain: nrdB (MSZNOR_4635).
Step 2: dADP <=> dATP. ATP + dADP <=> ADP + dATP (R01137, EC 2.7.4.6). Catalysed by nucleoside-diphosphate kinase: ndk.
Step 3: New starting compound: GDP => dGDP. dGDP + Thioredoxin disulfide + H2O <=> GDP + Thioredoxin (R02019, EC 1.17.4.1). Catalysed by ribonucleoside-diphosphate reductase alpha chain: nrdA; ribonucleoside-diphosphate reductase beta chain: nrdB.
Step 4: dGDP <=> dGTP. ATP + dGDP <=> ADP + dGTP (R01857, EC 2.7.4.6). Catalysed by nucleoside-diphosphate kinase: ndk.
Step 5: New starting compound: CDP => dCDP. dCDP + Thioredoxin disulfide + H2O <=> Thioredoxin + CDP (R02024, EC 1.17.4.1). Catalysed by ribonucleoside-diphosphate reductase alpha chain: nrdA; ribonucleoside-diphosphate reductase beta chain: nrdB.
Step 6: dCDP => dCTP. ATP + dCDP <=> ADP + dCTP (R02326, EC 2.7.4.6). Catalysed by nucleoside-diphosphate kinase: ndk.
Step 7: New starting compound: UDP => dUDP. dUDP + Thioredoxin disulfide + H2O <=> Thioredoxin + UDP (R02018, EC 1.17.4.1). Catalysed by ribonucleoside-diphosphate reductase alpha chain: nrdA; ribonucleoside-diphosphate reductase beta chain: nrdB.
Step 8: dUDP => dUTP. ATP + dUDP <=> ADP + dUTP (R02331, EC 2.7.4.6). Catalysed by nucleoside-diphosphate kinase: ndk.

Reaction sequence 5 (genes listed for only part of it):
Step 1: AMP => IMP. Reaction R00181. No gene is listed for this step.
Step 2: IMP => Inosine. IMP + H2O <=> Inosine + Orthophosphate (R01126, EC 3.1.3.5, 3.1.3.-). Catalysed by 5'-nucleotidase: MSZNOR_5014; 5'/3'-nucleotidase: umpG (MSZNOR_4464); GMP/IMP 5'-nucleotidase: yrfG (MSZNOR_1641).
Step 3: From the substrate of step 1: AMP => Adenosine. AMP + H2O <=> Adenosine + Orthophosphate (R00183, EC 3.1.3.5). Catalysed by 5'-nucleotidase: MSZNOR_5014; 5'/3'-nucleotidase: umpG.
Step 4: Adenosine => Inosine. Adenosine + H2O <=> Inosine + Ammonia (R01560, EC 3.5.4.4). Catalysed by purine-nucleoside/S-methyl-5'-thioadenosine phosphorylase / adenosine deaminase: pgeF (MSZNOR_2760).
Step 5: Inosine <=> Hypoxanthine. Inosine + Orthophosphate <=> Hypoxanthine + alpha-D-Ribose 1-phosphate (R01863, EC 2.4.2.1). Catalysed by purine-nucleoside/S-methyl-5'-thioadenosine phosphorylase / adenosine deaminase: pgeF.
Step 6: Hypoxanthine => Xanthine. Reaction R01768 or R01769. No gene is listed for this step.
Step 7: Xanthine => Urate. Reaction R02103 or R02107. No gene is listed for this step.

Reaction sequence 6 (genes listed for only part of it):
Step 1: GMP => Guanosine. GMP + H2O <=> Guanosine + Orthophosphate (R01227, EC 3.1.3.5, 3.1.3.-). Catalysed by 5'-nucleotidase: MSZNOR_5014; 5'/3'-nucleotidase: umpG; GMP/IMP 5'-nucleotidase: yrfG.
Step 2: Guanosine <=> Guanine. Guanosine + Orthophosphate <=> Guanine + alpha-D-Ribose 1-phosphate (R02147, EC 2.4.2.1). Catalysed by purine-nucleoside/S-methyl-5'-thioadenosine phosphorylase / adenosine deaminase: pgeF.
Step 3: Guanine => Xanthine. Guanine + H2O <=> Xanthine + Ammonia (R01676, EC 3.5.4.3). Catalysed by guanine deaminase: guaD (MSZNOR_3384).
Step 4: Xanthine => Urate. Reaction R02103 or R02107. No gene is listed for this step.

Further reactions:
- D-Ribose 5-phosphate => 5-Phospho-alpha-D-ribose 1-diphosphate. ATP + D-Ribose 5-phosphate <=> AMP + 5-Phospho-alpha-D-ribose 1-diphosphate (R01049, EC 2.7.6.1). Catalysed by ribose-phosphate pyrophosphokinase: MSZNOR_2108, prs (MSZNOR_2787), prs (MSZNOR_2851).
- 1-(5'-Phosphoribosyl)-5-amino-4-imidazolecarboxamide <=> 5-Amino-4-imidazolecarboxyamide. 1-(5'-Phosphoribosyl)-5-amino-4-imidazolecarboxamide + Diphosphate <=> 5-Amino-4-imidazolecarboxyamide + 5-Phospho-alpha-D-ribose 1-diphosphate (R04378, EC 2.4.2.7). Catalysed by adenine phosphoribosyltransferase: apt (MSZNOR_4587).
- AMP => Adenine. AMP + H2O <=> Adenine + D-Ribose 5-phosphate (R00182, EC 3.2.2.4). Catalysed by pyrimidine/purine-5'-nucleotide nucleosidase: ppnN (MSZNOR_2456).
- Hypoxanthine => IMP. IMP + Diphosphate <=> Hypoxanthine + 5-Phospho-alpha-D-ribose 1-diphosphate (R01132, EC 2.4.2.8). Catalysed by hypoxanthine phosphoribosyltransferase: MSZNOR_0003.
- dAMP <=> dADP. ATP + dAMP <=> ADP + dADP (R01547, EC 2.7.4.3). Catalysed by adenylate kinase: adk.
- dAMP <=> Deoxyadenosine. dAMP + H2O <=> Deoxyadenosine + Orthophosphate (R02088, EC 3.1.3.5). Catalysed by 5'-nucleotidase: MSZNOR_5014; 5'/3'-nucleotidase: umpG.
- AMP <=> Adenine. AMP + Diphosphate <=> Adenine + 5-Phospho-alpha-D-ribose 1-diphosphate (R00190, EC 2.4.2.7). Catalysed by adenine phosphoribosyltransferase: apt.
- Adenosine <=> AMP. ATP + Adenosine <=> ADP + AMP (R00185, EC 2.7.1.20). Catalysed by adenosine kinase: MSZNOR_2999.
- Adenosine <=> Adenine. Adenosine + Orthophosphate <=> Adenine + alpha-D-Ribose 1-phosphate (R01561, EC 2.4.2.1). Catalysed by purine-nucleoside/S-methyl-5'-thioadenosine phosphorylase / adenosine deaminase: pgeF.
- Xanthine => Xanthosine 5'-phosphate. Xanthosine 5'-phosphate + Diphosphate <=> Xanthine + 5-Phospho-alpha-D-ribose 1-diphosphate (R02142, EC 2.4.2.8). Catalysed by hypoxanthine phosphoribosyltransferase: MSZNOR_0003.
- Xanthosine 5'-phosphate => Xanthosine. Xanthosine 5'-phosphate + H2O <=> Xanthosine + Orthophosphate (R02719, EC 3.1.3.5). Catalysed by 5'-nucleotidase: MSZNOR_5014; 5'/3'-nucleotidase: umpG.
- Urea => HCO3- + Ammonia. Urea + 2 H2O <=> HCO3- + 2 Ammonia (R13420, EC 3.5.1.5). Catalysed by urease subunit alpha: ureC (MSZNOR_3733); urease subunit beta: ureB (MSZNOR_3732); urease subunit gamma: ureA (MSZNOR_3731).
- P1,P4-Bis(5'-adenosyl)tetraphosphate => ADP. P1,P4-Bis(5'-adenosyl)tetraphosphate + H2O <=> 2 ADP (R00125, EC 3.6.1.41). Catalysed by bis(5'-nucleosyl)-tetraphosphatase (symmetrical): apaH (MSZNOR_0672).
- P1,P4-Bis(5'-adenosyl)tetraphosphate => ATP. P1,P4-Bis(5'-adenosyl)tetraphosphate + H2O <=> ATP + AMP (R00184, EC 3.6.1.17). Catalysed by bis(5'-nucleosidyl)-tetraphosphatase: MSZNOR_4579.
- ATP => AMP. ATP + H2O <=> AMP + Diphosphate (R00087, EC 3.6.1.9). Catalysed by nucleoside triphosphate diphosphatase: mazG (MSZNOR_2998).
- ATP => 3',5'-Cyclic AMP. ATP <=> 3',5'-Cyclic AMP + Diphosphate (R00089, EC 4.6.1.1). Catalysed by adenylate cyclase, class 1: MSZNOR_3972.
- 3',5'-Cyclic AMP => AMP. 3',5'-Cyclic AMP + H2O <=> AMP (R00191, EC 3.1.4.53). Catalysed by 3',5'-cyclic-AMP phosphodiesterase: cpdA (MSZNOR_4586).
- ATP => dATP. dATP + Thioredoxin disulfide + H2O <=> ATP + Thioredoxin (R02014, EC 1.17.4.2). Catalysed by ribonucleoside-triphosphate reductase (thioredoxin): MSZNOR_4385.
- Guanine => GMP. GMP + Diphosphate <=> Guanine + 5-Phospho-alpha-D-ribose 1-diphosphate (R01229, EC 2.4.2.8). Catalysed by hypoxanthine phosphoribosyltransferase: MSZNOR_0003.
- dGTP => dGMP. dGTP + H2O <=> dGMP + Diphosphate (R01855, EC 3.6.1.-). Catalysed by XTP/dITP diphosphohydrolase: rdgB (MSZNOR_2758).
- dGMP <=> Deoxyguanosine. dGMP + H2O <=> Deoxyguanosine + Orthophosphate (R01968, EC 3.1.3.5). Catalysed by 5'-nucleotidase: MSZNOR_5014; 5'/3'-nucleotidase: umpG.
- dGMP <=> dGDP. ATP + dGMP <=> ADP + dGDP (R02090, EC 2.7.4.8). Catalysed by guanylate kinase: gmk.
- N6-Succino-2-amino-2'-deoxyadenylate => dZMP. N6-Succino-2-amino-2'-deoxyadenylate <=> dZMP + Fumarate (R12851, EC 4.3.2.2). Catalysed by adenylosuccinate lyase: purB.
- dZMP => dZDP. dZMP + ATP <=> dZDP + ADP (R12852, EC 2.7.4.8). Catalysed by guanylate kinase: gmk.
- dZDP => dZTP. dZDP + ATP <=> dZTP + ADP (R12853, EC 2.7.4.6). Catalysed by nucleoside-diphosphate kinase: ndk.
- GTP => GMP. GTP + H2O <=> GMP + Diphosphate (R00426, EC 3.6.1.9). Catalysed by nucleoside triphosphate diphosphatase: mazG.
- GTP => Guanosine 3'-diphosphate 5'-triphosphate. ATP + GTP <=> AMP + Guanosine 3'-diphosphate 5'-triphosphate (R00429, EC 2.7.6.5). Catalysed by GTP pyrophosphokinase: relA (MSZNOR_4980); GTP diphosphokinase / guanosine-3',5'-bis(diphosphate) 3'-diphosphatase: spoT (MSZNOR_1183).
- Guanosine 3'-diphosphate 5'-triphosphate <=> Guanosine 3',5'-bis(diphosphate). Guanosine 3'-diphosphate 5'-triphosphate + H2O <=> Guanosine 3',5'-bis(diphosphate) + Orthophosphate (R03409, EC 3.6.1.11, 3.6.1.40). Catalysed by exopolyphosphatase / guanosine-5'-triphosphate,3'-diphosphate pyrophosphatase: ppx (MSZNOR_4626).
- Guanosine 3',5'-bis(diphosphate) <=> GDP. Guanosine 3',5'-bis(diphosphate) + H2O <=> GDP + Diphosphate (R00336, EC 3.1.7.2). Catalysed by GTP diphosphokinase / guanosine-3',5'-bis(diphosphate) 3'-diphosphatase: spoT.
- GTP => 3',5'-Cyclic GMP. GTP <=> 3',5'-Cyclic GMP + Diphosphate (R00434, EC 4.6.1.1). Catalysed by adenylate cyclase, class 1: MSZNOR_3972.
- GTP => P1,P4-Bis(5'-guanosyl) tetraphosphate. P1,P4-Bis(5'-guanosyl) tetraphosphate + H2O <=> GTP + GMP (R01232, EC 3.6.1.17). Catalysed by bis(5'-nucleosidyl)-tetraphosphatase: MSZNOR_4579.
- GTP => dGTP. dGTP + Thioredoxin disulfide + H2O <=> GTP + Thioredoxin (R02020, EC 1.17.4.2). Catalysed by ribonucleoside-triphosphate reductase (thioredoxin): MSZNOR_4385.
- IDP <=> ITP. ATP + IDP <=> ADP + ITP (R00722, EC 2.7.4.6). Catalysed by nucleoside-diphosphate kinase: ndk.
- ITP => IMP. ITP + H2O <=> IMP + Diphosphate (R00720, EC 3.6.1.66). Catalysed by XTP/dITP diphosphohydrolase: rdgB; nucleoside triphosphate diphosphatase: mazG.
- ADP-ribose => D-Ribose 5-phosphate. ADP-ribose + H2O <=> AMP + D-Ribose 5-phosphate (R01054, EC 3.6.1.13, 3.6.1.-). Catalysed by ADP-ribose diphosphatase: nudF (MSZNOR_3561).
- alpha-D-Ribose 1-phosphate <=> D-Ribose 5-phosphate (R01057, EC 5.4.2.2). Catalysed by phosphoglucomutase: pgm (MSZNOR_3405).
- P1,P4-Bis(5'-xanthosyl) tetraphosphate => XTP. P1,P4-Bis(5'-xanthosyl) tetraphosphate + H2O <=> XTP + Xanthosine 5'-phosphate (R02805, EC 3.6.1.17). Catalysed by bis(5'-nucleosidyl)-tetraphosphatase: MSZNOR_4579.
- XTP => Xanthosine 5'-phosphate. XTP + H2O <=> Xanthosine 5'-phosphate + Diphosphate (R02720, EC 3.6.1.66). Catalysed by XTP/dITP diphosphohydrolase: rdgB.
- dIDP <=> dITP. ATP + dIDP <=> ADP + dITP (R03530, EC 2.7.4.6). Catalysed by nucleoside-diphosphate kinase: ndk.
- dITP => 2'-Deoxyinosine 5'-phosphate. dITP + H2O <=> 2'-Deoxyinosine 5'-phosphate + Diphosphate (R03531, EC 3.6.1.66). Catalysed by XTP/dITP diphosphohydrolase: rdgB.
- 3'-AMP => Adenosine. 3'-AMP + H2O <=> Adenosine + Orthophosphate (R01562, EC 3.1.3.6). Catalysed by 5'/3'-nucleotidase: umpG.
- Guanosine 3'-phosphate => Guanosine. Guanosine 3'-phosphate + H2O <=> Guanosine + Orthophosphate (R02148, EC 3.1.3.6). Catalysed by 5'/3'-nucleotidase: umpG.
- Sulfate => Adenylyl sulfate. ATP + Sulfate <=> Diphosphate + Adenylyl sulfate (R00529, EC 2.7.7.4). Catalysed by sulfate adenylyltransferase subunit 1: cysNC (MSZNOR_1878); sulfate adenylyltransferase subunit 2: cysD (MSZNOR_1879).
- Adenylyl sulfate => 3'-Phosphoadenylyl sulfate. ATP + Adenylyl sulfate <=> ADP + 3'-Phosphoadenylyl sulfate (R00509, EC 2.7.1.25). Catalysed by adenylylsulfate kinase: cysC (MSZNOR_3545).

Name of this pathway: Purine metabolism - Methylocaldum szegediense
KEGG pathway msze00230
Class: Metabolism > Nucleotide metabolism

Modules complete in this genome:
- De novo purine biosynthesis, PRPP + glutamine => IMP (M00048)
- Adenine ribonucleotide biosynthesis, IMP => ADP,ATP (M00049)
- Guanine ribonucleotide biosynthesis, IMP => GDP,GTP (M00050)
- Deoxyribonucleotide biosynthesis, ADP/GDP/CDP/UDP => dATP/dGTP/dCTP/dUTP (M00053)
- PRPP biosynthesis, ribose-5P => PRPP (M00005)
